Naphthalene degradation - Streptomyces tubercidicus
KEGG pathway stud00626
Organism: Streptomyces tubercidicus (Prokaryotes > Bacteria > Actinomycetota > Streptomyces)
Genes are placed on KEGG's reference pathway by orthology. The organism may not use every step.
Class: Metabolism > Xenobiotics biodegradation and metabolism

Reactions
- 1-Hydroxymethylnaphthalene => 1-Naphthaldehyde. 1-Hydroxymethylnaphthalene + NAD+ <=> 1-Naphthaldehyde + NADH + H+ (R06917, EC 1.1.1.1). Catalysed by S-(hydroxymethyl)glutathione dehydrogenase / alcohol dehydrogenase: STRTU_005043; alcohol dehydrogenase, propanol-preferring: STRTU_000789, STRTU_006648.
- (2-Naphthyl)methanol => 2-Naphthaldehyde. (2-Naphthyl)methanol + NAD+ <=> 2-Naphthaldehyde + NADH + H+ (R06927, EC 1.1.1.1). Catalysed by S-(hydroxymethyl)glutathione dehydrogenase / alcohol dehydrogenase: STRTU_005043; alcohol dehydrogenase, propanol-preferring: STRTU_000789, STRTU_006648.
